Organism: Amborella trichopoda
Source: MapMan bin assignment (PLAZA 5.0)

Genes assigned to this bin (1):
- ATR0618G352

MapMan bin: Phytohormone action > jasmonic acid > perception and signal transduction > receptor complex > component COI
Identifier: 11.7.2.1.1
Parent bin: Phytohormone action > jasmonic acid > perception and signal transduction > receptor complex
